Glycerolipid metabolism - Croceimicrobium hydrocarbonivorans
KEGG pathway chyd00561
Organism: Croceimicrobium hydrocarbonivorans (Prokaryotes > Bacteria > Bacteroidota > Croceimicrobium)
Derived from the reference map by orthology, which does not show that the pathway is active here.
Class: Metabolism > Lipid metabolism

[Reactions]
* 1-Acyl-sn-glycerol 3-phosphate => Phosphatidate. Phosphatidate + CoA <=> 1-Acyl-sn-glycerol 3-phosphate + Acyl-CoA (R02241, EC 2.3.1.51). Catalysed by 1-acyl-sn-glycerol-3-phosphate acyltransferase: H4K34_07685.
* Acyl phosphate + sn-Glycerol 3-phosphate => 1-Acyl-sn-glycerol 3-phosphate. Acyl phosphate + sn-Glycerol 3-phosphate <=> 1-Acyl-sn-glycerol 3-phosphate + Orthophosphate (R12241, EC 2.3.1.275). Catalysed by acyl phosphate:glycerol-3-phosphate acyltransferase: plsY (H4K34_13955).
* 1,2-Diacyl-sn-glycerol => 3-D-Glucosyl-1,2-diacylglycerol. UDP-glucose + 1,2-Diacyl-sn-glycerol <=> UDP + 3-D-Glucosyl-1,2-diacylglycerol (R02689, EC 2.4.1.336). Catalysed by 1,2-diacylglycerol 3-beta-glucosyltransferase: H4K34_11675.
* D-Glyceraldehyde <=> D-Glycerate. D-Glyceraldehyde + NAD+ + H2O <=> D-Glycerate + NADH + H+ (R01752, EC 1.2.1.3). Catalysed by aldehyde dehydrogenase (NAD+): H4K34_06805.
* Glycerol <=> D-Glyceraldehyde. Glycerol + NADP+ <=> D-Glyceraldehyde + NADPH + H+ (R01041, EC 1.1.1.2). Catalysed by alcohol dehydrogenase (NADP+): H4K34_17930.
* Acyl-[acyl-carrier protein] => Acyl phosphate. Acyl-[acyl-carrier protein] + Orthophosphate <=> Acyl phosphate + Acyl-carrier protein (R12240, EC 2.3.1.274). Catalysed by phosphate acyltransferase: H4K34_07735.
